Cysteine Metabolism in Dictyoglomus turgidum DSM 6724
Subsystem of EMBL GEMs Dictyoglomus turgidum DSM 6724, a genome-scale metabolic model of Dictyoglomus turgidum DSM 6724. It holds 9 reactions and 9 genes.
The model file names no subsystems; reactions are grouped by the subsystem or pathway that their identifiers have in BiGG, VMH, KEGG or MetaCyc, so a group may be only a fragment of its pathway.

- Cys-Gly + H2O => L-Cysteine + Glycine in the cytosol. Alanyl aminopeptidase (cys-gly) (EC 3.4.13.18), encoded by YP_002352618.1.
- L-Cysteine => L-Alanine + Sulfur in the cytosol. Cysteine desulfurase, encoded by YP_002352618.1.
- 2-Oxoglutarate + L-Cysteine <=> L-Glutamate + Mercaptopyruvate in the cytosol. Cysteine transaminase (EC 2.6.1.3), encoded by YP_002352973.1.
- ATP + GTP + H2O + Sulfate => Adenosine 5'-phosphosulfate + GDP + Phosphate + Diphosphate in the cytosol. Sulfate adenyltransferase (EC 2.7.7.4), encoded by YP_002353266.1.
- Adenosine 5'-phosphosulfate + ATP => ADP + H+ + 3'-Phosphoadenylyl sulfate in the cytosol. Adenylyl-sulfate kinase (EC 2.7.1.25), encoded by YP_002352437.1.
- Glutaredoxin (reduced) + 3'-Phosphoadenylyl sulfate => Glutaredoxin (oxidized) + 2 H+ + Adenosine 3',5'-bisphosphate + Sulfite in the cytosol. Phosphoadenylyl-sulfate reductase (glutaredoxin) (EC 1.8.4.8), encoded by YP_002351986.1.
- H2O + Adenosine 3',5'-bisphosphate => AMP + Phosphate in the cytosol. 3',5'-bisphosphate nucleotidase (EC 3.1.3.7), encoded by YP_002353001.1.
- Acetyl-CoA + L-Serine <=> O-Acetyl-L-serine + Coenzyme A in the cytosol. Serine O-acetyltransferase (EC 2.3.1.30), encoded by YP_002352642.1 or YP_002353152.1.
- O-Acetyl-L-serine + Hydrogen sulfide => Acetate + L-Cysteine + H+ in the cytosol. Cysteine synthase (EC 2.5.1.65), encoded by YP_002351982.1.